# Base excision repair - Arsenophonus apicola ArsBeeUS
KEGG pathway aet03410
Organism: Arsenophonus apicola ArsBeeUS (Prokaryotes > Bacteria > Enterobacteria > Arsenophonus)
Genes are placed on KEGG's reference pathway by orthology. The organism may not use every step.
Only part of this genome's gene assignments is listed here.
Class: Genetic Information Processing > Replication and repair

Base excision repair (BER) is the predominant DNA damage repair pathway for the processing of small base lesions, derived from oxidation and alkylation damages. BER is normally defined as DNA repair initiated by lesion-specific DNA glycosylases and completed by either of the two sub-pathways: short-patch BER where only one nucleotide is replaced and long-patch BER where 2-13 nucleotides are replaced. Each sub-pathway of BER relies on the formation of protein complexes that assemble at the site of the DNA lesion and facilitate repair in a coordinated fashion. This process of complex formation appears to provide an increase in specificity and efficiency to the BER pathway, thereby facilitating the maintenance of genome integrity by preventing the accumulation of highly toxic repair intermediates.

## Genes
- xthA (LDL57_07635): exodeoxyribonuclease III [K01142; EC 3.1.11.2]
- nfo (LDL57_05845): deoxyribonuclease IV [K01151; EC 3.1.21.2]
- LDL57_15085: DNA-3-methyladenine glycosylase I [K01246; EC 3.2.2.20]
- LDL57_15300: 3-methyladenine DNA glycosylase 2 [K01247; EC 3.2.2.21]
- ligA (LDL57_04595): NAD-dependent DNA ligase LigA [K01972; EC 6.5.1.2]
- ligB (LDL57_15120): NAD-dependent DNA ligase LigB [K01972; EC 6.5.1.2]
- polA (LDL57_14905): DNA polymerase I [K02335; EC 2.7.7.7]
- mutY (LDL57_02690): A/G-specific adenine glycosylase [K03575; EC 3.2.2.31]
- ung (LDL57_04280): uracil-DNA glycosylase [K03648; EC 3.2.2.27]
- recJ (LDL57_11500): single-stranded-DNA-specific exonuclease [K07462; EC 3.1.-.-]
- mutM (LDL57_00535): bifunctional DNA-formamidopyrimidine glycosylase/DNA-(apurinic or apyrimidinic site) lyase [K10563; EC 3.2.2.23, 4.2.99.18]
- nth (LDL57_07825): endonuclease III [K10773; EC 3.2.2.-, 4.2.99.18]
